Organism: Thiomonas bhubaneswarensis. Proteins placed by automatic annotation (unreviewed entries).

Other members. Genes: acpP (Ga0061069_10653, A0A0K6I3G4)

Pathway: KDO(2)-lipid A biosynthesis (glycolipid biosynthesis) in Thiomonas bhubaneswarensis.
